Glycolysis in Mesobacillus selenatarsenatis SF-1

Class: Carbohydrate degradation. Proteins placed by automatic annotation (unreviewed entries).

Sub-pathway: D-glyceraldehyde 3-phosphate and glycerone phosphate from D-glucose
Step 2 of 4: glucose-6-phosphate isomerase (EC 5.3.1.9). Genes: pgi (SAMD00020551_3655, A0A0A8X6G1)
  alpha-D-glucose 6-phosphate = beta-D-fructose 6-phosphate [RHEA:11816]
Step 3 of 4: 6-phosphofructokinase (EC 2.7.1.11). Genes: pfkA (SAMD00020551_4668, A0A0A8XEA8)
  beta-D-fructose 6-phosphate + ATP = beta-D-fructose 1,6-bisphosphate + ADP + H(+) [RHEA:16109]

Sub-pathway: D-glyceraldehyde 3-phosphate from glycerone phosphate
Step 1 of 1: triose-phosphate isomerase (EC 5.3.1.1). Genes: tpiA (SAMD00020551_4010, A0A0A8XCH8)
  D-glyceraldehyde 3-phosphate = dihydroxyacetone phosphate [RHEA:18585]

Sub-pathway: pyruvate from D-glyceraldehyde 3-phosphate
Step 2 of 5: phosphoglycerate kinase (EC 2.7.2.3). Genes: pgk (SAMD00020551_4009, A0A0A8X7B7)
  (2R)-3-phosphoglycerate + ATP = (2R)-3-phospho-glyceroyl phosphate + ADP [RHEA:14801]
Step 3 of 5: phosphoglycerate mutase (2,3-diphosphoglycerate-dependent) (EC 5.4.2.11); phosphoglycerate mutase (2,3-diphosphoglycerate-independent) (EC 5.4.2.12). Genes: gpmI (SAMD00020551_4011, A0A0A8XA16)
  (2R)-2-phosphoglycerate = (2R)-3-phosphoglycerate [RHEA:15901]
Step 4 of 5: phosphopyruvate hydratase (EC 4.2.1.11). Genes: eno (SAMD00020551_4012, A0A0A8X7G4)
  (2R)-2-phosphoglycerate = phosphoenolpyruvate + H2O [RHEA:10164]
Step 5 of 5: pyruvate kinase (EC 2.7.1.40). Genes: SAMD00020551_4667 (A0A0A8X936)
  pyruvate + ATP = phosphoenolpyruvate + ADP + H(+) [RHEA:18157]
